Methylglyoxal Metabolism in Mucilaginibacter mallensis MP1X4
Subsystem of EMBL GEMs Mucilaginibacter mallensis MP1X4, a genome-scale metabolic model of Mucilaginibacter mallensis MP1X4. It holds 4 reactions and 4 genes.
The model file names no subsystems; reactions are grouped by the subsystem or pathway that their identifiers have in BiGG, VMH, KEGG or MetaCyc, so a group may be only a fragment of its pathway.

reaction | equation | compartment | EC | gene rule | PMID
MGSA: Methylglyoxal synthase | Dihydroxyacetone phosphate → Methylglyoxal + Phosphate | cytosol | 4.2.3.3 | WP_091368040.1 (can also be spontaneous) | -
ALR2: Aldose reductase (methylglyoxal) | H+ + Methylglyoxal + NADPH → Acetol + NADP+ | cytosol | 1.1.1.- | WP_091369271.1 | -
LGTHL: Lactoylglutathione lyase | Reduced glutathione + Methylglyoxal → (R)-S-Lactoylglutathione | cytosol | 4.4.1.5 | WP_091370907.1 | -
GLYOX: Hydroxyacylglutathione hydrolase | H2O + (R)-S-Lactoylglutathione → Reduced glutathione + H+ + D-Lactate | cytosol | 3.1.2.6 | WP_091379127.1 | -